One subsystem of EMBL GEMs Sporosarcina psychrophila DSM 6497, a genome-scale metabolic model of Sporosarcina psychrophila DSM 6497: 21 reactions and 14 genes.
The model file names no subsystems; reactions are grouped by the subsystem or pathway that their identifiers have in BiGG, VMH, KEGG or MetaCyc, so a group may be only a fragment of its pathway.

1. S-adenosylhomocysteine nucleosidase, EC 3.2.2.9
   S-Adenosyl-L-homocysteine + H2O -> Adenine + S-Ribosyl-L-homocysteine  (cytosol)
   Genes: WP_067208280.1

2. S-ribosylhomocysteine cleavage enzyme, EC 4.4.1.21
   S-Ribosyl-L-homocysteine -> 4,5-dihydroxy-2,3-pentanedione + L-Homocysteine  (cytosol)
   Genes: WP_067207151.1 or WP_067212432.1

3. 4,5-dihydroxy-2,3-pentanedione cyclization (spontaneous)
   4,5-dihydroxy-2,3-pentanedione -> (2R,4S)-2-methyl-2,4-dihydroxydihydrofuran-3-one  (cytosol)
   Genes: none (spontaneous)

4. (2R,4S)-2-methyl-2,3,3,4-tetrahydroxytetrahydrofuran synthesis (spontaneous)
   H2O + (2R,4S)-2-methyl-2,4-dihydroxydihydrofuran-3-one -> (2R,4S)-2-methyl-2,3,3,4-tetrahydroxytetrahydrofuran  (cytosol)
   Genes: none (spontaneous)

5. Methionine synthase, EC 2.1.1.13
   5-Methyltetrahydrofolate + L-Homocysteine -> H+ + L-Methionine + 5,6,7,8-Tetrahydrofolate  (cytosol)
   Genes: WP_067204326.1 or WP_067205484.1

6. Methionine adenosyltransferase, EC 2.5.1.6
   ATP + H2O + L-Methionine -> S-Adenosyl-L-methionine + Phosphate + Diphosphate  (cytosol)
   Genes: WP_067206517.1

7. Methionine g lyase, EC 4.4.1.11
   H2O + L-Methionine -> 2-Oxobutanoate + Ammonium + Methanethiol  (cytosol)
   Genes: WP_067205367.1 or WP_067207549.1

8. Methionine oxidation (spontaneous)
   Hydrogen peroxide + L-Methionine -> H2O + L-Methionine Sulfoxide  (cytosol)
   Genes: none (spontaneous)

9. L-methionine-S-oxide reductase, EC 1.8.4.14
   L-Methionine Sulfoxide + Reduced thioredoxin -> H2O + L-Methionine + Oxidized thioredoxin  (cytosol)
   Genes: WP_067209758.1

10. Methionine oxidation 2 (spontaneous)
   Hydrogen peroxide + L-Methionine -> H2O + L-methionine-R-sulfoxide  (cytosol)
   Genes: none (spontaneous)

11. L-methionine-R-sulfoxide reductase, EC 1.8.4.14
   L-methionine-R-sulfoxide + Reduced thioredoxin -> H2O + L-Methionine + Oxidized thioredoxin  (cytosol)
   Genes: WP_067209758.1

12. METS, EC 2.1.1.13
   5-Methyltetrahydrofolate + L-Homocysteine -> L-Methionine + 5,6,7,8-Tetrahydrofolate  (cytosol)
   Genes: WP_067204326.1

13. Homoserine O trans acetylase, EC 2.3.1.31
   Acetyl-CoA + L-Homoserine <-> CoA + O Acetyl L homoserine  (cytosol)
   Genes: WP_067207023.1 or WP_067213575.1 or WP_082786759.1

14. O acetylhomoserine  thiol  lyase, EC 2.5.1.49
   Hydrogen sulfide + O Acetyl L homoserine -> Acetate + H+ + L-Homocysteine  (cytosol)
   Genes: WP_067213575.1

15. Homoserine O-succinyltransferase, EC 2.3.1.46
   L-Homoserine + Succinyl-CoA -> CoA + O-Succinyl-L-homoserine  (cytosol)
   Genes: WP_067207023.1

16. O-succinylhomoserine lyase (L-cysteine), EC 2.5.1.48
   L-Cysteine + O-Succinyl-L-homoserine -> L-Cystathionine + H+ + Succinate  (cytosol)
   Genes: WP_067213575.1

17. Cystathionine g lyase, EC 4.4.1.1
   L-Cystathionine + H2O -> 2-Oxobutanoate + L-Cysteine + Ammonium  (cytosol)
   Genes: WP_067207549.1

18. Cystathionine b-lyase, EC 4.4.1.8
   L-Cystathionine + H2O -> L-Homocysteine + Ammonium + Pyruvate  (cytosol)
   Genes: WP_067210870.1

19. O succinylhomoserine lyase  H2S, EC 2.5.1.-, 2.5.1.48
   Hydrogen sulfide + O-Succinyl-L-homoserine -> L-Homocysteine + Succinate  (cytosol)
   Genes: WP_067205501.1

20. O-succinylhomoserine lyase (H2S), EC 2.5.1.48
   Hydrogen sulfide + O-Succinyl-L-homoserine -> H+ + L-Homocysteine + Succinate  (cytosol)
   Genes: WP_067213575.1

21. O succinylhomoserine lyase  elimination   reversible, EC 4.2.99.9
   H2O + O-Succinyl-L-homoserine -> 2-Oxobutanoate + H+ + Ammonium + Succinate  (cytosol)
   Genes: WP_067205501.1

Genes: WP_067208280.1, WP_067213575.1, WP_067207549.1, WP_067210870.1, WP_067207023.1, WP_082786759.1, WP_067206517.1, WP_067205367.1, WP_067204326.1, WP_067205484.1, WP_067209758.1, WP_067207151.1, WP_067212432.1, WP_067205501.1

Subsystem: Methionine Metabolism